Polypeptide chain elongation in Prevotella aff. ruminicola Tc2-24

Class: Protein biosynthesis. Proteins placed by automatic annotation (unreviewed entries).

Other members. Genes: efp (SAMN04487850_2484, A0A1I0QJC9)
